Molybdopterin biosynthesis in Orycteropus afer afer

Class: Cofactor biosynthesis. Proteins placed by automatic annotation (unreviewed entries).

Member: molybdopterin synthase (EC 2.8.1.12). Genes: MOCS2 (A0A8B7ATV3)
  2 [molybdopterin-synthase sulfur-carrier protein]-C-terminal-Gly-aminoethanethioate + cyclic pyranopterin phosphate + H2O = molybdopterin + 2 [molybdopterin-synthase sulfur-carrier protein]-C-terminal Gly-Gly + 2 H(+) [RHEA:26333]
Member: molybdopterin-synthase adenylyltransferase (EC 2.7.7.80); molybdopterin synthase sulfurtransferase (EC 2.8.1.11). Genes: MOCS3 (A0A8B6ZRD9)
  [molybdopterin-synthase sulfur-carrier protein]-C-terminal Gly-Gly + ATP + H(+) = [molybdopterin-synthase sulfur-carrier protein]-C-terminal Gly-Gly-AMP + diphosphate [RHEA:43616]
  [molybdopterin-synthase sulfur-carrier protein]-C-terminal Gly-Gly-AMP + S-sulfanyl-L-cysteinyl-[cysteine desulfurase] + AH2 = [molybdopterin-synthase sulfur-carrier protein]-C-terminal-Gly-aminoethanethioate + L-cysteinyl-[cysteine desulfurase] + A + AMP + 2 H(+) [RHEA:48612]
